MapMan bin: Cell wall organisation > cell wall proteins > hydroxyproline-rich glycoprotein activities > extensin activities > LRR-domain extensin
Species: Cardamine hirsuta
Database: MapMan bin assignment (PLAZA 5.0)
Identifier: 21.4.1.3.2
Parent bin: Cell wall organisation > cell wall proteins > hydroxyproline-rich glycoprotein activities > extensin activities

Genes assigned to this bin (12):
CARHR236120 CARHR094440 CARHR242100 CARHR100560 CARHR039510 CARHR106210 CARHR225530 CARHR012400 CARHR098640 CARHR218880 CARHR098650 CARHR187830
